DTTP biosynthesis in Rikenella microfusus

Class: Pyrimidine metabolism. Proteins placed by automatic annotation (unreviewed entries).

Member: thymidylate synthase (EC 2.1.1.45). Genes: thyA (NCTC11190_00219, A0A379MMR8)
  dUMP + (6R)-5,10-methylene-5,6,7,8-tetrahydrofolate = 7,8-dihydrofolate + dTMP [RHEA:12104]
